Organism: Halohasta litchfieldiae tADL, genome GCF_002788215.1 (Euryarchaeota); 19 of 24 orthologous groups of one pathway present.

- CysG, Uroporphyrinogen-III C-methyltransferase (COG0007; EC 2.1.1.107): HALTADL_RS08865 (WP_089670649.1, 273 aa)
  uroporphyrinogen III + 2 S-adenosyl-L-methionine = precorrin-2 + 2 S-adenosyl-L-homocysteine + H(+)
- CobF, Precorrin-2 methylase (COG2243; EC 2.1.1.130): HALTADL_RS15440 (WP_089671426.1, 238 aa)
  precorrin-2 + S-adenosyl-L-methionine = precorrin-3A + S-adenosyl-L-homocysteine + H(+)
- CobJ, Precorrin-3B methylase (COG1010; EC 2.1.1.131): HALTADL_RS15455 (WP_089671423.1, 290 aa), HALTADL_RS15460 (WP_089671422.1, 304 aa)
  precorrin-3B + S-adenosyl-L-methionine = precorrin-4 + S-adenosyl-L-homocysteine + 3 H(+)
- CobM, Precorrin-4 methylase (COG2875; EC 2.1.1.133;EC 2.1.1.271): HALTADL_RS15445 (WP_089671425.1, 311 aa)
  precorrin-4 + S-adenosyl-L-methionine = precorrin-5 + S-adenosyl-L-homocysteine; Co-precorrin-4 + S-adenosyl-L-methionine = Co-precorrin-5A + S-adenosyl-L-homocysteine + H(+)
- CobL, Precorrin-6B methylase 1 (COG2241; EC 2.1.1.132): HALTADL_RS01900 (WP_089672080.1, 263 aa)
  precorrin-6B + 2 S-adenosyl-L-methionine = precorrin-8X + 2 S-adenosyl-L-homocysteine + CO2 + 3 H(+)
- CobL, Precorrin-6B methylase 2 (COG2242; EC 2.1.1.132): HALTADL_RS15435 (WP_218143648.1, 195 aa)
  precorrin-6B + 2 S-adenosyl-L-methionine = precorrin-8X + 2 S-adenosyl-L-homocysteine + CO2 + 3 H(+)
- CobH, Precorrin-8X methylmutase CbiC/CobH (COG2082; EC 5.4.99.61): HALTADL_RS01905 (WP_089672077.1, 251 aa)
  precorrin-8X + 3 H(+) = hydrogenobyrinate
- CobB, Cobyrinic acid a,c-diamide synthase (COG1797; EC 6.3.5.9;EC6.3.5.11): HALTADL_RS01895 (WP_089672082.1, 434 aa)
  hydrogenobyrinate + 2 L-glutamine + 2 ATP + 2 H2O = hydrogenobyrinate a,c-diamide + 2 L-glutamate + 2 ADP + 2 phosphate + 2 H(+); cob(II)yrinate + 2 L-glutamine + 2 ATP + 2 H2O = cob(II)yrinate a,c diamide + 2 L-glutamate + 2 ADP + 2 phosphate + 2 H(+)
- CobN, Cobalamin biosynthesis protein CobN, Mg-chelatase (COG1429; EC 6.6.1.2): HALTADL_RS01910 (WP_089672074.1, 1296 aa)
  hydrogenobyrinate a,c-diamide + Co(2+) + ATP + H2O = cob(II)yrinate a,c diamide + ADP + phosphate + 5 H(+)
- BtuR, ATP:corrinoid adenosyltransferase (COG2109; EC 2.5.1.17): HALTADL_RS05755 (WP_089671171.1, 232 aa)
  (1) 2 cob(II)alamin + reduced [electron-transfer flavoprotein] + 2 ATP = 2 adenosylcob(III)alamin + 2 triphosphate + oxidized [electron-transfer flavoprotein] + 3 H(+). (2) 2 cob(II)yrinate a,c diamide + reduced [electron-transfer flavoprotein] + 2 ATP = 2 adenosylcob(III)yrinate a,c-diamide + 2 triphosphate + oxidized [electron-transfer flavoprotein] + 3 H(+)
- PduO, Cob(II)alamin adenosyltransferase (COG2096; EC 2.5.1.17): HALTADL_RS12160 (WP_089671009.1, 177 aa)
  (1) 2 cob(II)alamin + reduced [electron-transfer flavoprotein] + 2 ATP = 2 adenosylcob(III)alamin + 2 triphosphate + oxidized [electron-transfer flavoprotein] + 3 H(+). (2) 2 cob(II)yrinate a,c diamide + reduced [electron-transfer flavoprotein] + 2 ATP = 2 adenosylcob(III)yrinate a,c-diamide + 2 triphosphate + oxidized [electron-transfer flavoprotein] + 3 H(+)
- CobQ, Cobyric acid synthase (COG1492; EC 6.3.5.10): HALTADL_RS05750 (WP_089671172.1, 509 aa)
  adenosylcob(III)yrinate a,c-diamide + 4 L-glutamine + 4 ATP + 4 H2O = adenosylcob(III)yrate + 4 L-glutamate + 4 ADP + 4 phosphate + 4 H(+)
- CbiB, Cobalamin biosynthesis protein CobD/CbiB (COG1270; EC 6.3.1.10): HALTADL_RS11410 (WP_089672486.1, 309 aa)
  (1) (R)-1-aminopropan-2-yl phosphate + adenosylcob(III)yrate + ATP = adenosylcob(III)inamide phosphate + ADP + phosphate + H(+). (2) (R)-1-aminopropan-2-ol + adenosylcob(III)yrate + ATP = adenosylcob(III)inamide + ADP + phosphate + H(+)
- CobY, GTP:adenosylcobinamide-phosphate guanylyltransferase (COG2266; EC 2.7.7.62): HALTADL_RS11400 (WP_245708406.1, 193 aa)
  adenosylcob(III)inamide phosphate + GTP + H(+) = adenosylcob(III)inamide-GDP + diphosphate
- CobS, Cobalamin synthase CobS (adenosylcobinamide-GDP ribazoletransferase) (COG0368; EC 2.7.8.26): HALTADL_RS11405 (WP_245708405.1, 253 aa)
  (1) alpha-ribazole + adenosylcob(III)inamide-GDP = adenosylcob(III)alamin + GMP + H(+). (2) alpha-ribazole 5'-phosphate + adenosylcob(III)inamide-GDP = adenosylcob(III)alamin 5'-phosphate + GMP + H(+)
- SirB, Sirohydrochlorin ferrochelatase (COG2138; EC 4.99.1.3): HALTADL_RS04250 (WP_089671704.1, 292 aa), HALTADL_RS15475 (WP_089671419.1, 408 aa)
  (1) Co-sirohydrochlorin + 2 H(+) = sirohydrochlorin + Co(2+). (2) Co-precorrin-2 + 3 H(+) = precorrin-2 + Co(2+)
- CbiG, Cobalt-precorrin 5A hydrolase (COG2073; EC 3.7.1.12): HALTADL_RS15450 (WP_089671424.1, 323 aa)
  Co-precorrin-5A + H2O = Co-precorrin-5B + acetaldehyde + H(+)
- CobT, NaMN:DMB phosphoribosyltransferase (COG2038; EC 2.4.2.21): HALTADL_RS14905 (WP_089670850.1, 353 aa)
  5,6-dimethylbenzimidazole + nicotinate beta-D-ribonucleotide = alpha-ribazole 5'-phosphate + nicotinate + H(+)
- CbiZ, Adenosylcobinamide hydrolase (COG1865; EC 3.5.1.90): HALTADL_RS10650 (WP_089672890.1, 236 aa)
  adenosylcob(III)inamide + H2O = (R)-1-aminopropan-2-ol + adenosylcob(III)yrate
Not found in this genome: CobK (COG2099), CobT2 (COG4547), CobU (COG2087), CbiK (COG4822), CbiD (COG1903)

Pathway or system: Cobalamine/B12 biosynthesis.
